L-methionine biosynthesis via de novo pathway in Marinoscillum furvescens DSM 4134

Class: Amino-acid biosynthesis. Proteins placed by automatic annotation (unreviewed entries).

Sub-pathway: L-homocysteine from O-succinyl-L-homoserine
Step 1 of 1. Genes: metZ (C7460_1036, A0A3D9L5K2)
  O-succinyl-L-homoserine + hydrogen sulfide = L-homocysteine + succinate [RHEA:27826]

Sub-pathway: L-homoserine from L-aspartate
Step 1 of 3: aspartate kinase (EC 2.7.2.4). Genes: C7460_10958 (A0A3D9L4D4), C7460_101260 (A0A3D9LH64)
  L-aspartate + ATP = 4-phospho-L-aspartate + ADP [RHEA:23776]
Step 1 of 3: aspartate kinase (EC 2.7.2.4); homoserine dehydrogenase (EC 1.1.1.3). Genes: C7460_10478 (A0A3D9L569)
  L-aspartate + ATP = 4-phospho-L-aspartate + ADP [RHEA:23776]
  L-homoserine + NAD(+) = L-aspartate 4-semialdehyde + NADH + H(+) [RHEA:15757]
  L-homoserine + NADP(+) = L-aspartate 4-semialdehyde + NADPH + H(+) [RHEA:15761]
Step 2 of 3: aspartate-semialdehyde dehydrogenase (EC 1.2.1.11). Genes: asd (C7460_105137, A0A3D9L601)
  L-aspartate 4-semialdehyde + phosphate + NADP(+) = 4-phospho-L-aspartate + NADPH + H(+) [RHEA:24284]
Step 3 of 3: homoserine dehydrogenase (EC 1.1.1.3). Genes: C7460_107129 (A0A3D9L3H6)
  L-homoserine + NADP(+) = L-aspartate 4-semialdehyde + NADPH + H(+) [RHEA:15761]

Sub-pathway: L-methionine from L-homocysteine (MetE route)
Step 1 of 1: 5-methyltetrahydropteroyltriglutamate--homocysteine S-methyltransferase (EC 2.1.1.14). Genes: metE (C7460_11374, A0A3D9L0P0)
  5-methyltetrahydropteroyltri-L-glutamate + L-homocysteine = tetrahydropteroyltri-L-glutamate + L-methionine [RHEA:21196]

Sub-pathway: L-methionine from L-homocysteine (MetH route)
Step 1 of 1: methionine synthase (EC 2.1.1.13). Genes: C7460_11751 (A0A3D9L0B6)
  (6S)-5-methyl-5,6,7,8-tetrahydrofolate + L-homocysteine = (6S)-5,6,7,8-tetrahydrofolate + L-methionine [RHEA:11172]

Sub-pathway: O-acetyl-L-homoserine from L-homoserine
Step 1 of 1: homoserine O-acetyltransferase (EC 2.3.1.31). Genes: metXA (C7460_107130, A0A3D9L4J2)
  L-homoserine + acetyl-CoA = O-acetyl-L-homoserine + CoA [RHEA:13701]
